One subsystem of panAsp_v1 (panAsp-GEM), a genome-scale metabolic model of Aspergillus oryzae: 6 reactions and 3 genes.

1. citalopram aldehyde:oxygen oxidoreductase, EC 1.2.3.1
   H2O + oxygen + Citalopram aldehyde => hydrogen peroxide + Citalopram propionic acid  (cytoplasm)
   Genes: cluster_1078
   Note: Added from OtherAsp via addRxnsAndMets()

2. OtherAsp_R08279
   Aldophosphamide => Acrolein + Phosphoramide mustard  (cytoplasm)
   Note: Added from OtherAsp via addRxnsAndMets()

3. OtherAsp_R08289
   Aldoifosfamide => Acrolein + Isophosphoramide mustard  (cytoplasm)
   Note: Added from OtherAsp via addRxnsAndMets()

4. alcophosphamide:NAD+ oxidoreductase, EC 1.1.1.1
   H(+) (energy metabolism) + NADH + Aldophosphamide => NAD(+) + Alcophosphamide  (cytoplasm)
   Genes: cluster_10793 or cluster_13203
   Note: Added from OtherAsp via addRxnsAndMets()

5. 2-phenyl-1,3-propanediol monocarbamate:NAD+ oxidoreductase, EC 1.1.1.1
   NAD(+) + 2-Phenyl-1,3-propanediol monocarbamate => H(+) (energy metabolism) + NADH + 3-Carbamoyl-2-phenylpropionaldehyde  (cytoplasm)
   Genes: cluster_10793 or cluster_13203
   Note: Added from OtherAsp via addRxnsAndMets()

6. 4-hydroxy-5-phenyltetrahydro-1,3-oxazin-2-one:NAD+ oxidoreductase, EC 1.1.1.1
   NAD(+) + 4-Hydroxy-5-phenyltetrahydro-1,3-oxazin-2-one => H(+) (energy metabolism) + NADH + 5-Phenyl-1,3-oxazinane-2,4-dione  (cytoplasm)
   Genes: cluster_10793 or cluster_13203
   Note: Added from OtherAsp via addRxnsAndMets()

Genes: cluster_10793, cluster_13203, cluster_1078

Subsystem: Drug metabolism - cytochrome P450